Urea degradation in Paenibacillus tianmuensis

Class: Nitrogen metabolism. Proteins placed by automatic annotation (unreviewed entries).

Sub-pathway: CO(2) and NH(3) from urea (urease route)
Step 1 of 1: urease (EC 3.5.1.5). Genes: ureC (SAMN04487970_1002151, A0A1G4PG63), ureB (SAMN04487970_1002152, A0A1G4PG74), ureA (SAMN04487970_1002153, A0A1G4PG78)
  urea + 2 H2O + H(+) = hydrogencarbonate + 2 NH4(+) [RHEA:20557]
